Pathway: Homologous recombination - Paenibacillus stellifer
KEGG pathway pste03440
Organism: Paenibacillus stellifer (Prokaryotes > Bacteria > Bacilli > Paenibacillus)
The steps and any description are KEGG's general ones. This genome's genes are matched to them by orthology.
Only part of this genome's gene assignments is listed here.
Class: Genetic Information Processing > Replication and repair

Homologous recombination (HR) is essential for the accurate repair of DNA double-strand breaks (DSBs), potentially lethal lesions. HR takes place in the late S-G2 phase of the cell cycle and involves the generation of a single-stranded region of DNA, followed by strand invasion, formation of a Holliday junction, DNA synthesis using the intact strand as a template, branch migration and resolution. It is investigated that RecA/Rad51 family proteins play a central role. The breast cancer susceptibility protein Brca2 and the RecQ helicase BLM (Bloom syndrome mutated) are tumor suppressors that maintain genome integrity, at least in part, through HR.

Genes
- PSTEL_16190: polynucleotide phosphorylase [K00962; EC 2.7.7.8]
- PSTEL_20395: Holliday junction resolvase [K01159; EC 3.1.21.10]
- PSTEL_26765: DNA helicase [K02314; EC 5.6.2.3]
- PSTEL_19685: DNA primase [K02316; EC 2.7.7.101]
- PSTEL_10130: DNA polymerase I [K02335; EC 2.7.7.7]
- PSTEL_09990: DNA polymerase III subunit alpha [K02337; EC 2.7.7.7]
- PSTEL_00010: DNA polymerase III subunit beta [K02338; EC 2.7.7.7]
- PSTEL_20095: DNA polymerase III subunit delta [K02340; EC 2.7.7.7]
- PSTEL_00115: ATPase [K02341; EC 2.7.7.7]
- PSTEL_11095: DNA polymerase III subunit epsilon [K02342; EC 2.7.7.7]
- PSTEL_00995: DNA polymerase III subunit gamma/tau [K02343; EC 2.7.7.7]
- PSTEL_03865: DNA topoisomerase III [K03169; EC 5.6.2.1]
- PSTEL_15525: DNA topoisomerase III [K03169; EC 5.6.2.1]
- PSTEL_21980: helicase DnaB [K03346]
- PSTEL_19785: hypothetical protein [K03546]
- PSTEL_19790: nuclease SbcCD subunit D [K03547]
- PSTEL_20385: ATP-dependent DNA helicase RuvB [K03551; EC 5.6.2.4]
- PSTEL_07295: ATP-dependent DNA helicase RecQ [K03654; EC 5.6.2.4]
- PSTEL_12470: ATP-dependent DNA helicase [K03655; EC 5.6.2.4]
- PSTEL_01910: ATP-dependent DNA helicase UvrD [K03657; EC 5.6.2.4]
- PSTEL_06605: helicase [K03657; EC 5.6.2.4]
- PSTEL_20225: helicase UvrD [K03657; EC 5.6.2.4]
- PSTEL_24400: ATP-dependent DNA helicase PcrA [K03657; EC 5.6.2.4]
- polC (PSTEL_16245): DNA polymerase III PolC [K03763; EC 2.7.7.7]
- PSTEL_12405: primosomal protein DnaI [K04066; EC 5.6.2.4]
- PSTEL_01005: recombinase RecR [K06187]
- PSTEL_20320: single-stranded DNA exonuclease [K07462; EC 3.1.-.-]
- PSTEL_04405: hypothetical protein [K16898; EC 5.6.2.4, 3.1.-.-]
- PSTEL_07935: hypothetical protein [K16898; EC 5.6.2.4, 3.1.-.-]
- PSTEL_19795: ATP-dependent helicase [K16898; EC 5.6.2.4, 3.1.-.-]
- PSTEL_04400: hypothetical protein [K16899; EC 5.6.2.4, 3.1.-.-]
- PSTEL_07930: hypothetical protein [K16899; EC 5.6.2.4, 3.1.-.-]
- PSTEL_19800: ATP-dependent helicase [K16899; EC 5.6.2.4, 3.1.-.-]
